D-alanine biosynthesis in Acetobacter tropicalis

Class: Amino-acid biosynthesis. Proteins placed by automatic annotation (unreviewed entries).

Sub-pathway: D-alanine from L-alanine
Step 1 of 1: alanine racemase (EC 5.1.1.1). Genes: AtDm6_0662 (A0A094YVL1), AtDm6_1852 (A0A095B1Y2)
  L-alanine = D-alanine [RHEA:20249]
